Organism: Helianthus annuus
Source: SunflowerCyc enzyme list, placed on PMN pathways by enzyme name (computationally predicted pathway/genome database)

Reaction steps:
1. 2 (2E,6E)-farnesyl diphosphate + NAD(P)H + H+ <=> squalene + 2 diphosphate + NAD(P)+ (EC 2.5.1.21)
   enzyme: squalene synthase, encoded by HanXRQChr10g0290101, HanXRQChr15g0496421, HanXRQChr02g0038341
2. squalene + dioxygen + a reduced [NADPH-hemoprotein reductase] => (3S)-2,3-epoxy-2,3-dihydrosqualene + H2O + an oxidized [NADPH-hemoprotein reductase] (EC 1.14.14.17)
   enzyme: squalene,NADPH:oxygen oxidoreductase (2,3-epoxidizing), encoded by HanXRQChr04g0112431, HanXRQChr05g0137601, HanXRQChr14g0447731, HanXRQChr06g0185161, HanXRQChr15g0493131, HanXRQChr10g0319891, HanXRQChr10g0304341, HanXRQChr10g0297701

Genes (11): HanXRQChr10g0290101, HanXRQChr15g0496421, HanXRQChr02g0038341, HanXRQChr04g0112431, HanXRQChr05g0137601, HanXRQChr14g0447731, HanXRQChr06g0185161, HanXRQChr15g0493131, HanXRQChr10g0319891, HanXRQChr10g0304341, HanXRQChr10g0297701

Pathway name: epoxysqualene biosynthesis

Identifier: PWY-5670
Pathway class: Fatty Acid and Lipid Biosynthesis; Triterpenoid Biosynthesis
Part of: plant sterol biosynthesis II; phytosterol biosynthesis (plants)
Linked pathways: (2E,6E)-farnesyl diphosphate -> trans, trans-farnesyl diphosphate biosynthesis
Evidence in the reference record: computational

Summary (from the reference record of this pathway):
squalene is a naturally occurring polyprenyl compound primarily known for its key role as an intermediate in sterol biosynthesis. The name originates from the scientific name for the shark (Squalus spp.), since shark liver oil is considered the richest source of squalene. However, squalene is abundant in many plant oils, including olive oil, palm oil, wheat-germ oil, amaranth oil, and rice bran oil. Squalene is structurally similar to β-carotene, and is produced in two steps from two molecules of (2E,6E)-farnesyl diphosphate which are joined and reduced by the enzyme squalene synthase. After its biosynthesis, squalene can be transported to other areas of the body for incorporation into tissues (in humans, about 60 percent of dietary squalene is absorbed and transported in serum to be distributed ubiquitously in different tissues, with the greatest concentration in the skin [PMID 9988781]) or it can be further metabolized by the enzyme squalene monooxygenase, generating (3S)-2,3-epoxy-2,3-dihydrosqualene. The fate of (3S)-2,3-epoxy-2,3-dihydrosqualene is different in different organisms. In animals and fungi it is substrate for lanosterol synthase, an enzyme that generates lanosterol, a main gateway for the synthesis of all other sterols in these organisms, including cholesterol (see cholesterol biosynthesis I). In plants (3S)-2,3-epoxy-2,3-dihydrosqualene is processed by cycloartenol synthase, which generates cycloartenol. This compound is then converted to many different sterol compounds (see phytosterol biosynthesis (plants)). Sterol biosynthesis by prokaryotic organisms is very rare. However, steroid precursors including lanosterol and cycloartenol were isolated from several prokaryotes, including Stigmatella aurantiaca [PMID 12519197], Nannocystis exedens, Gemmata obscuriglobus [PMID 14660793] and Methylosphaera hansonii [PMID 10802170]. In addtions, genes encoding the enzymes sqalene epoxidase and lanosterol synthase have been cloned from Methylococcus capsulatus [PMID 17928701].
